Gluconeogenesis in Alkalibacterium kapii

Class: Carbohydrate biosynthesis. Proteins placed by automatic annotation (unreviewed entries).

Member: fructose-bisphosphatase (EC 3.1.3.11). Genes: fbp (AKA01nite_15100, A0A511AUL3)
  beta-D-fructose 1,6-bisphosphate + H2O = beta-D-fructose 6-phosphate + phosphate [RHEA:11064]
Member: glucose-6-phosphate isomerase (EC 5.3.1.9). Genes: pgi (AKA01nite_17520, A0A511AVA9)
  alpha-D-glucose 6-phosphate = beta-D-fructose 6-phosphate [RHEA:11816]
Member: triose-phosphate isomerase (EC 5.3.1.1). Genes: tpiA (AKA01nite_14120, A0A511AUB5)
  D-glyceraldehyde 3-phosphate = dihydroxyacetone phosphate [RHEA:18585]
